AGORA2 Actinomyces bowdenii OH5050: Propanoate metabolism
Organism: Actinomyces bowdenii OH5050
5 reactions and 8 genes.

1. Acetoacetyl Coenzyme A:Acetate Coa-Transferase, EC 6.2.1.16
   Acetoacetate + ATP + CoA -> Acetoacetyl-CoA + AMP + Diphosphate  (cytosol)
   Genes: (Actinomyces_bowdenii_OH5050__.RAST.CDS.1921 or Actinomyces_bowdenii_OH5050__.RAST.CDS.1797 or Actinomyces_bowdenii_OH5050__.RAST.CDS.1798) and unknown gene

2. 2-Oxobutanoate formate lyase, EC 2.3.1.54
   2-Oxobutanoate + CoA -> Formate + Propanoyl-CoA  (cytosol)
   Genes: Actinomyces_bowdenii_OH5050__.RAST.CDS.1698 or Actinomyces_bowdenii_OH5050__.RAST.CDS.1699

3. Phosphate acetyltransferase, EC 2.3.1.8
   phosphate + Propanoyl-CoA -> CoA + Propanoyl phosphate  (cytosol)
   Genes: Actinomyces_bowdenii_OH5050__.RAST.CDS.157

4. Propionate kinase, EC 2.7.2.1
   ADP + Propanoyl phosphate <-> ATP + Propionate  (cytosol)
   Genes: Actinomyces_bowdenii_OH5050__.RAST.CDS.158

5. Acetate Coenzyme A Ligase (ADP-Forming), EC 6.2.1.13
   ATP + CoA + Propionate -> ADP + phosphate + Propanoyl-CoA  (cytosol)
   Genes: Actinomyces_bowdenii_OH5050__.RAST.CDS.1602 and unknown gene